Acetoin degradation in Planifilum fimeticola

Class: Ketone degradation. Proteins placed by automatic annotation (unreviewed entries).

Other members. Genes: CLV97_101194 (A0A2T0LJM9)
